Two-component system - Cylindrospermopsis raciborskii
KEGG pathway crk02020
Organism: Cylindrospermopsis raciborskii (Prokaryotes > Bacteria > Cyanobacteriota > Cylindrospermopsis)
Projected from a reference pathway through KEGG orthologs, so not all of it need apply to this organism.
Class: Environmental Information Processing > Signal transduction

Two-component signal transduction systems enable bacteria to sense, respond, and adapt to changes in their environment or in their intracellular state. Each two-component system consists of a sensor protein-histidine kinase (HK) and a response regulator (RR). In the prototypical two-component pathway, the sensor HK phosphorylates its own conserved His residue in response to a signal(s) in the environment. Subsequently, the phosphoryl group of HK is transferred onto a specific Asp residue on the RR. The activated RR can then effect changes in cellular physiology, often by regulating gene expression. Two-component pathways thus often enable cells to sense and respond to stimuli by inducing changes in transcription.

## Interactions and regulation (reference wiring, genes placed by orthology)
  Orthophosphate is linked to L3I90_16105 [phoR] (relation type not given).
  L3I90_16105 [phoR] activates L3I90_16100 [phoB] by phosphorylation.
  Potassium cation activates L3I90_07420 [kdpD].
  Manganese is linked to L3I90_16315 [manS] (relation type not given).
  L3I90_16315 [manS] activates L3I90_10365 [manR] by phosphorylation.
  L3I90_02240 [nblS] activates L3I90_16525 [nblR] by phosphorylation.
  L3I90_16290 [sasA] activates L3I90_11765 [rpaA] by phosphorylation.
  Hydrogen is linked to the complex of L3I90_07135 [hupU] + L3I90_07130 [hupV] (relation type not given).
  L3I90_12555 [cheW] activates L3I90_15345 [cheBR] by phosphorylation.

## Genes
  L3I90_16105: PAS domain-containing sensor histidine kinase [K07636; EC 2.7.13.3]
  L3I90_16100: response regulator transcription factor [K07657]
  L3I90_08950: PstS family phosphate ABC transporter substrate-binding protein [K02040]
  pstS (L3I90_10475): phosphate ABC transporter substrate-binding protein PstS [K02040]
  L3I90_15285: PstS family phosphate ABC transporter substrate-binding protein [K02040]
  L3I90_07420: sensor histidine kinase KdpD [K07646; EC 2.7.13.3]
  kdpA (L3I90_10825): potassium-transporting ATPase subunit KdpA [K01546]
  kdpB (L3I90_10830): potassium-transporting ATPase subunit KdpB [K01547; EC 7.2.2.6]
  kdpC (L3I90_10835): K(+)-transporting ATPase subunit C [K01548]
  L3I90_15920: heme A synthase [K02259; EC 1.17.99.9]
  L3I90_16315: HAMP domain-containing histidine kinase [K11520; EC 2.7.13.3]
  L3I90_10365: response regulator transcription factor [K11521]
  L3I90_02240: cell wall metabolism sensor histidine kinase WalK [K07769; EC 2.7.13.3]
  L3I90_16525: response regulator transcription factor [K11332]
  L3I90_16290: histidine kinase [K08479; EC 2.7.13.3]
  L3I90_11765: response regulator transcription factor [K10697]
  L3I90_06235: response regulator transcription factor [K11329]
  L3I90_14005: D-alanyl-D-alanine dipeptidase [K08641; EC 3.4.13.22]
  L3I90_00905: D-alanyl-D-alanine carboxypeptidase family protein [K07260; EC 3.4.17.14]
  L3I90_09115: NAD-dependent malic enzyme [K00027; EC 1.1.1.38]
  L3I90_06315: fatty acid desaturase [K10255; EC 1.14.19.23, 1.14.19.45]
  L3I90_10945: P-II family nitrogen regulator [K04751]
  glnA (L3I90_10705): type I glutamate--ammonia ligase [K01915; EC 6.3.1.2]
  L3I90_05545: prepilin-type N-terminal cleavage/methylation domain-containing protein [K02650]
  L3I90_07135: hydrogenase small subunit [K23548; EC 1.12.99.6]
  L3I90_07130: nickel-dependent hydrogenase large subunit [K23549; EC 1.12.99.6]
  L3I90_15345: PAS domain S-box protein [K13924; EC 2.1.1.80, 3.1.1.61]
  L3I90_12555: chemotaxis protein CheW [K03408]
  L3I90_11370: response regulator [K11522]
  L3I90_12425: glutaminase [K01425; EC 3.5.1.2]
  L3I90_01145: GAF domain-containing sensor histidine kinase [K11356; EC 2.7.13.3]
  L3I90_01910: cytochrome ubiquinol oxidase subunit I [K00425; EC 7.1.1.7]
  cydB (L3I90_01915): cytochrome d ubiquinol oxidase subunit II [K00426; EC 7.1.1.7]
  L3I90_13980: TolC family protein [K12340]
  L3I90_07265: SLBB domain-containing protein [K01991]
  L3I90_01880: low molecular weight phosphotyrosine protein phosphatase [K25307; EC 3.1.3.48]
  wecB (L3I90_15035): UDP-N-acetylglucosamine 2-epimerase (non-hydrolyzing) [K01791; EC 5.1.3.14]
